# Sulfur metabolism - Rhodococcus ruber
KEGG pathway rrz00920
Organism: Rhodococcus ruber (Prokaryotes > Bacteria > Actinomycetota > Rhodococcus)
The steps and any description are KEGG's general ones. This genome's genes are matched to them by orthology.
Class: Metabolism > Energy metabolism

## Assimilatory sulfate reduction, sulfate => H2S (module M00176, complete in this genome)
Step 1: Sulfate <=> Adenylyl sulfate. ATP + Sulfate <=> Diphosphate + Adenylyl sulfate (R00529, EC 2.7.7.4). Catalysed by bifunctional enzyme CysN/CysC: cysC (CS378_25055); sulfate adenylyltransferase subunit 1: CS378_05735; sulfate adenylyltransferase subunit 2: CS378_05730, CS378_25050.
Step 2: Adenylyl sulfate => 3'-Phosphoadenylyl sulfate. ATP + Adenylyl sulfate <=> ADP + 3'-Phosphoadenylyl sulfate (R00509, EC 2.7.1.25). Catalysed by bifunctional enzyme CysN/CysC: cysC.
Step 3: 3'-Phosphoadenylyl sulfate => Sulfite. Thioredoxin + 3'-Phosphoadenylyl sulfate <=> Thioredoxin disulfide + Sulfite + Adenosine 3',5'-bisphosphate (R02021, EC 1.8.4.8). Catalysed by phosphoadenosine phosphosulfate reductase: CS378_05725.
Step 4: Sulfite <=> Hydrogen sulfide. Hydrogen sulfide + 3 NADP+ + 3 H2O <=> Sulfite + 3 NADPH + 3 H+ (R00858, EC 1.8.1.2). Catalysed by sulfite reductase (NADPH) flavoprotein alpha-component: CS378_15955. Alternatively: Hydrogen sulfide + 6 Oxidized ferredoxin + 3 H2O <=> Sulfite + 6 Reduced ferredoxin + 6 H+ (R00859, EC 1.8.7.1). Catalysed by sulfite reductase (ferredoxin): CS378_05720.

## Cysteine biosynthesis, serine => cysteine (module M00021, complete in this genome)
Step 1: L-Serine => O-Acetyl-L-serine. L-Serine + Acetyl-CoA <=> O-Acetyl-L-serine + CoA (R00586, EC 2.3.1.30). Catalysed by serine O-acetyltransferase: cysE (CS378_12360).
Step 2: O-Acetyl-L-serine + Hydrogen sulfide => L-Cysteine. O-Acetyl-L-serine + Hydrogen sulfide <=> L-Cysteine + Acetate (R00897, EC 2.5.1.47). Catalysed by cysteine synthase: cysK (CS378_12365).

## Further reactions
  3'-Phosphoadenylyl sulfate => Adenylyl sulfate. 3'-Phosphoadenylyl sulfate + H2O <=> Adenylyl sulfate + Orthophosphate (R00508, EC 3.1.3.7). Catalysed by 3'(2'), 5'-bisphosphate nucleotidase: CS378_25060; bifunctional oligoribonuclease and PAP phosphatase NrnA: CS378_01425.
  O-Succinyl-L-homoserine + Hydrogen sulfide => Succinate + L-Homocysteine. O-Succinyl-L-homoserine + Hydrogen sulfide <=> L-Homocysteine + Succinate (R01288, EC 2.5.1.48, 2.5.1.-). Catalysed by cystathionine gamma-synthase: CS378_22695; O-succinylhomoserine sulfhydrylase: CS378_09745.
  Hydrogen sulfide => Polysulfide. n Hydrogen sulfide + n Quinone <=> Polysulfide + n Hydroquinone (R10152, EC 1.8.5.4). Catalysed by sulfide:quinone oxidoreductase: CS378_12195.
  Methanethiol => Hydrogen sulfide. Methanethiol + Oxygen + H2O <=> Hydrogen sulfide + Formaldehyde + Hydrogen peroxide (R01851, EC 1.8.3.4). Catalysed by methanethiol oxidase: CS378_00240.
  Methanethiol => Dimethyl sulfide. S-Adenosyl-L-methionine + Methanethiol <=> S-Adenosyl-L-homocysteine + Dimethyl sulfide (R11546, EC 2.1.1.334). Catalysed by methanethiol S-methyltransferase: CS378_21660.
  Thiosulfate => Sulfite. Thiosulfate + Cyanide ion <=> Sulfite + Thiocyanate (R01931, EC 2.8.1.1). Catalysed by thiosulfate/3-mercaptopyruvate sulfurtransferase: CS378_06900, CS378_20775, CS378_24965.
  L-Homoserine => O-Succinyl-L-homoserine. Succinyl-CoA + L-Homoserine <=> CoA + O-Succinyl-L-homoserine (R01777, EC 2.3.1.46). Catalysed by homoserine O-acetyltransferase/O-succinyltransferase: CS378_07245.
  Alkanesulfonate => Sulfite. Alkanesulfonate + Reduced FMN + Oxygen <=> Aldehyde + FMN + Sulfite + H2O (R07210, EC 1.14.14.5). Catalysed by FMN reductase: CS378_15320, CS378_24520; alkanesulfonate monooxygenase: CS378_15290.
  Dimethyl sulfone => Methanesulfonic acid. Dimethyl sulfone + 2 Reduced FMN + 2 Oxygen <=> Methanesulfonic acid + Formaldehyde + 2 FMN + 2 H2O (R10203, EC 1.14.14.35). Catalysed by dimethylsulfone monooxygenase: sfnG (CS378_15315).
  Methanesulfonic acid => Sulfite. Methanesulfonic acid + Reduced FMN + Oxygen <=> FMN + Sulfite + H2O + Formaldehyde (R10206, EC 1.14.14.34, 1.14.14.5). Catalysed by FMN reductase: CS378_15320, CS378_24520; alkanesulfonate monooxygenase: CS378_15290.

## Other genes on the map
  CS378_05750: sulfate ABC transporter substrate-binding protein [K23163]
  CS378_15185: sulfate ABC transporter substrate-binding protein [K23163]
  cysT (CS378_15190): sulfate ABC transporter permease subunit CysT [K02046]
  cysW (CS378_15195): sulfate ABC transporter permease subunit CysW [K02047]
  CS378_15200: sulfate ABC transporter ATP-binding protein [K02045; EC 7.3.2.3]

## Modules complete in this genome
  Cysteine biosynthesis, serine => cysteine (M00021)
  Assimilatory sulfate reduction, sulfate => H2S (M00176)
